Carbohydrate-active enzymes of one genome, by CAZy family (locus or protein name [GenBank protein]).
Glycoside Hydrolases (GH) in 5 proteins; GlycosylTransferases (GT) in 5 proteins; Carbohydrate-Binding Modules (CBM) in 7 proteins

GH23 (1): KEA97_00210 [QUJ81749.1]
GH23+CBM50+CBM50 (1): KEA97_03105 [QUJ81356.1]
GH57 (2): KEA97_00755 [QUJ81846.1]; KEA97_01770 [QUJ82014.1]
GH63 (1): KEA97_04610 [QUJ81621.1]
GT26 (1): KEA97_01405 [QUJ81953.1]
GT28 (1): KEA97_02595 (MurG) [QUJ82153.1]
GT51 (1): KEA97_03530 [QUJ81428.1]
GT119 (2): KEA97_02475 (RodA) [QUJ82136.1]; KEA97_01915 (FtsW) [QUJ82039.1]
CBM50 (4): KEA97_01310 [QUJ81938.1]; KEA97_00795 [QUJ81854.1]; KEA97_03535 [QUJ82208.1]; KEA97_00205 [QUJ81748.1]
CBM50+CBM50 (2): KEA97_02190 [QUJ82088.1]; KEA97_04290 [QUJ81565.1]

The entry described above is Treponema pallidum UAB523x.